Nucleotide metabolism > purines > phosphotransfers > adenylate kinase
Oropetium thomaeum, MapMan bin assignment (PLAZA 5.0)

Identifier: 6.1.4.1
Parent bin: Nucleotide metabolism > purines > phosphotransfers

Genes assigned to this bin (6):
Ot_Chr2_g10653 Ot_Chr4_g22631 Ot_Chr6_g02031 Ot_Chr9_g13689 Ot_Chr9_g13773 Ot_Chr9_g25501
